# calcineurin signaling pathway

Organism: Chinchilla lanigera
Source: Rat Genome Database Pathway Ontology annotations
Evidence codes: ISO sequence orthology

Calcineurin - a calcium/calmodulin dependent serine/threonine phosphatase - plays important regulatory roles in cardiac muscle growth and differentiation, memory processes and apoptosis.

Genes annotated directly (9):
- Nfatc2 (nuclear factor of activated T cells 2): ISO PMID:15336966
- Nfatc3 (nuclear factor of activated T cells 3): ISO PMID:15336966
- Nfatc4 (nuclear factor of activated T cells 4): ISO PMID:15336966
- Ppp3ca (protein phosphatase 3 catalytic subunit alpha): ISO PMID:15336966
- Ppp3cb (protein phosphatase 3 catalytic subunit beta): ISO PMID:15336966
- Ppp3cc (protein phosphatase 3 catalytic subunit gamma): ISO PMID:15336966
- Ppp3r1 (protein phosphatase 3 regulatory subunit B, alpha): ISO PMID:15336966
- Ppp3r2 (protein phosphatase 3 regulatory subunit B, beta): ISO PMID:15336966
- Rcan1 (regulator of calcineurin 1): ISO PMID:16415348

Identifier: PW:0000315
Parent terms: is a calcium/calmodulin dependent signaling pathway; is a serine/threonine-specific phosphatase mediated signaling pathway
